Biosynthesis of various plant secondary metabolites - Chondrinema litorale
KEGG pathway clit00999
Organism: Chondrinema litorale (Prokaryotes > Bacteria > Bacteroidota > Chondrinema)
Projected from a reference pathway through KEGG orthologs, so not all of it need apply to this organism.
Class: Metabolism > Biosynthesis of other secondary metabolites

[Reactions]
- L-Methionine => S-Adenosyl-L-methionine. Orthophosphate + Diphosphate + S-Adenosyl-L-methionine <=> ATP + L-Methionine + H2O (R00177, EC 2.5.1.6). Catalysed by S-adenosylmethionine synthetase: metK (OQ292_07885).
- cis-beta-D-Glucosyl-2-hydroxycinnamate => cis-2-Hydroxycinnamate. cis-beta-D-Glucosyl-2-hydroxycinnamate + H2O <=> cis-2-Hydroxycinnamate + D-Glucose (R04998, EC 3.2.1.21). Catalysed by beta-glucosidase: OQ292_03565, OQ292_03570, OQ292_04590, OQ292_10285, OQ292_10290, OQ292_26100, OQ292_26285, OQ292_32205; beta-glucosidase: OQ292_36180.
